Chorismate biosynthesis in Corynebacterium glyciniphilum AJ 3170

Class: Metabolic intermediate biosynthesis. Proteins placed by automatic annotation (unreviewed entries).

Sub-pathway: chorismate from D-erythrose 4-phosphate and phosphoenolpyruvate
Step 1 of 7: 3-deoxy-7-phosphoheptulonate synthase (EC 2.5.1.54). Genes: aroG (CGLY_09800, X5EAH7)
  D-erythrose 4-phosphate + phosphoenolpyruvate + H2O = 7-phospho-2-dehydro-3-deoxy-D-arabino-heptonate + phosphate [RHEA:14717]
Step 2 of 7: 3-dehydroquinate synthase (EC 4.2.3.4). Genes: aroB (CGLY_08290, X5DLV6)
  7-phospho-2-dehydro-3-deoxy-D-arabino-heptonate = 3-dehydroquinate + phosphate [RHEA:21968]
Step 3 of 7: 3-dehydroquinate dehydratase (EC 4.2.1.10). Genes: aroD (CGLY_08295, X5DS42)
  3-dehydroquinate = 3-dehydroshikimate + H2O [RHEA:21096]
Step 4 of 7: shikimate dehydrogenase (NADP(+)) (EC 1.1.1.25); quinate/shikimate dehydrogenase [NAD(P)(+)] (EC 1.1.1.282); quinate/shikimate dehydrogenase (NAD(+)) (EC 1.1.1.24). Genes: aroE2 (CGLY_11595, X5DU18)
  shikimate + NADP(+) = 3-dehydroshikimate + NADPH + H(+) [RHEA:17737]
  shikimate + NAD(+) = 3-dehydroshikimate + NADH + H(+) [RHEA:17741]
  L-quinate + NAD(+) = 3-dehydroquinate + NADH + H(+) [RHEA:22364]
Step 5 of 7: shikimate kinase (EC 2.7.1.71). Genes: aroK (CGLY_08285, X5DTV0)
  shikimate + ATP = 3-phosphoshikimate + ADP + H(+) [RHEA:13121]
Step 6 of 7: 3-phosphoshikimate 1-carboxyvinyltransferase (EC 2.5.1.19). Genes: aroA (CGLY_04650, X5DJV4)
  3-phosphoshikimate + phosphoenolpyruvate = 5-O-(1-carboxyvinyl)-3-phosphoshikimate + phosphate [RHEA:21256]
Step 7 of 7: chorismate synthase (EC 4.2.3.5). Genes: aroC (CGLY_08280, X5EBU0)
  5-O-(1-carboxyvinyl)-3-phosphoshikimate = chorismate + phosphate [RHEA:21020]
